MapMan bin: Protein biosynthesis > ribosome biogenesis > large ribosomal subunit (LSU) > LSU processome > pre-60S ribosomal subunit nuclear assembly > assembly factor (NLE)
Species: Gossypium hirsutum
Database: MapMan bin assignment (PLAZA 5.0)
Identifier: 17.1.2.2.1.12
Parent bin: Protein biosynthesis > ribosome biogenesis > large ribosomal subunit (LSU) > LSU processome > pre-60S ribosomal subunit nuclear assembly

Genes assigned to this bin (2):
- Gohir.A08G142700
- Gohir.D08G163700
